A KEGG organism pathway
Organism: Pyrobaculum arsenaticum (Prokaryotes > Archaea > Thermoproteota > Pyrobaculum)
Derived from the reference map by orthology, which does not show that the pathway is active here.

Reaction sequence 1:
(1) Octanoyl-[acp] => [Lipoyl-carrier protein E2]-N6-octanoyl-L-lysine. Octanoyl-[acp] + Lipoyl-carrier protein E2 <=> [Lipoyl-carrier protein E2]-N6-octanoyl-L-lysine + Acyl-carrier protein (R12427, EC 2.3.1.181). Catalysed by lipoyl(octanoyl) transferase: Pars_1183.
(2) [Lipoyl-carrier protein E2]-N6-octanoyl-L-lysine => Enzyme N6-(dihydrolipoyl)lysine. [Lipoyl-carrier protein E2]-N6-octanoyl-L-lysine + [Fe-S] cluster scaffold protein carrying a [4Fe-4S]2+ cluster + 2 S-Adenosyl-L-methionine + 2 Reduced [2Fe-2S] ferredoxin + 8 H+ <=> Enzyme N6-(dihydrolipoyl)lysine + [Fe-S] cluster scaffold protein + 2 Hydrogen sulfide + 4 Fe2+ + 2 L-Methionine + 2 5'-Deoxyadenosine + 2 Oxidized [2Fe-2S] ferredoxin (R12423, EC 2.8.1.8). Catalysed by lipoyl synthase: Pars_1184.
(3) From the substrate of step 1: Octanoyl-[acp] => [Glycine cleavage system H]-N6-octanoyl-L-lysine. Octanoyl-[acp] + Glycine cleavage system H <=> [Glycine cleavage system H]-N6-octanoyl-L-lysine + Acyl-carrier protein (R12428, EC 2.3.1.181). Catalysed by lipoyl(octanoyl) transferase: Pars_1183.
(4) [Glycine cleavage system H]-N6-octanoyl-L-lysine => Dihydrolipoylprotein. [Glycine cleavage system H]-N6-octanoyl-L-lysine + [Fe-S] cluster scaffold protein carrying a [4Fe-4S]2+ cluster + 2 S-Adenosyl-L-methionine + 2 Reduced [2Fe-2S] ferredoxin + 8 H+ <=> Dihydrolipoylprotein + [Fe-S] cluster scaffold protein + 2 Hydrogen sulfide + 4 Fe2+ + 2 L-Methionine + 2 5'-Deoxyadenosine + 2 Oxidized [2Fe-2S] ferredoxin (R12424, EC 2.8.1.8). Catalysed by lipoyl synthase: Pars_1184.

Reaction sequence 2 (genes listed for only part of it):
(1) Pyruvate + Thiamin diphosphate => 2-(alpha-Hydroxyethyl)thiamine diphosphate. Pyruvate + Thiamin diphosphate <=> 2-(alpha-Hydroxyethyl)thiamine diphosphate + CO2 (R00014, EC 1.2.4.1). Catalysed by pyruvate dehydrogenase E1 component subunit alpha: Pars_1189; pyruvate dehydrogenase E1 component subunit beta: Pars_1188.
(2) 2-(alpha-Hydroxyethyl)thiamine diphosphate + Enzyme N6-(lipoyl)lysine <=> [Dihydrolipoyllysine-residue acetyltransferase] S-acetyldihydrolipoyllysine + Thiamin diphosphate (R03270, EC 1.2.4.1). Catalysed by pyruvate dehydrogenase E1 component subunit alpha: Pars_1189; pyruvate dehydrogenase E1 component subunit beta: Pars_1188.
(3) [Dihydrolipoyllysine-residue acetyltransferase] S-acetyldihydrolipoyllysine => Acetyl-CoA + Enzyme N6-(dihydrolipoyl)lysine. Acetyl-CoA + Enzyme N6-(dihydrolipoyl)lysine <=> CoA + [Dihydrolipoyllysine-residue acetyltransferase] S-acetyldihydrolipoyllysine (R02569, EC 2.3.1.12). Catalysed by pyruvate dehydrogenase E2 component (dihydrolipoyllysine-residue acetyltransferase): Pars_1187.
* Alternative to steps 1-3: Pyruvate => Acetyl-CoA. Pyruvate + CoA + NAD+ <=> Acetyl-CoA + CO2 + NADH + H+ (R00209, EC 1.2.1.104). Catalysed by pyruvate dehydrogenase E1 component subunit alpha: Pars_1189; pyruvate dehydrogenase E1 component subunit beta: Pars_1188; pyruvate dehydrogenase E2 component (dihydrolipoyllysine-residue acetyltransferase): Pars_1187. Alternatively: 2 Reduced ferredoxin + Acetyl-CoA + CO2 + 2 H+ <=> 2 Oxidized ferredoxin + Pyruvate + CoA (R01196, EC 1.2.7.1). Catalysed by pyruvate ferredoxin oxidoreductase alpha subunit: Pars_0195, Pars_1706, Pars_2278; pyruvate ferredoxin oxidoreductase beta subunit: Pars_0196, Pars_1705, Pars_2277; pyruvate ferredoxin oxidoreductase delta subunit: Pars_0194, Pars_1707; pyruvate ferredoxin oxidoreductase gamma subunit: Pars_0193, Pars_1708, Pars_2279.
(4) Enzyme N6-(dihydrolipoyl)lysine <=> Enzyme N6-(lipoyl)lysine. Reaction R07618. No gene is listed for this step.

The pathway described above: Lipoic acid metabolism - Pyrobaculum arsenaticum
KEGG pathway pas00785
Class: Metabolism > Metabolism of cofactors and vitamins

Modules complete in this genome:
* Pyruvate oxidation, pyruvate => acetyl-CoA (M00307)
* Lipoic acid biosynthesis, plants and bacteria, octanoyl-ACP => dihydrolipoyl-E2/H (M00881)
